Organism: Pseudalgibacter alginicilyticus. Proteins placed by automatic annotation (unreviewed entries).

Sub-pathway: pyridoxal 5'-phosphate from pyridoxine 5'-phosphate
Step 1 of 1: pyridoxal 5'-phosphate synthase (EC 1.4.3.5). Genes: pdxH (APS56_01675, A0A0P0CDF0)
  pyridoxine 5'-phosphate + O2 = pyridoxal 5'-phosphate + H2O2 [RHEA:15149]
  pyridoxamine 5'-phosphate + O2 + H2O = pyridoxal 5'-phosphate + H2O2 + NH4(+) [RHEA:15817]

Pathway: pyridoxal 5'-phosphate salvage (cofactor metabolism) in Pseudalgibacter alginicilyticus.
